Organism: Pararobbsia silviterrae. Proteins placed by automatic annotation (unreviewed entries).

Member: cytochrome-c oxidase (EC 7.1.1.9). Genes: ctaD (D7S86_02380, A0A494Y7X2)
  4 Fe(II)-[cytochrome c] + O2 + 8 H(+)(in) = 4 Fe(III)-[cytochrome c] + 2 H2O + 4 H(+)(out) [RHEA:11436]

Pathway: oxidative phosphorylation (energy metabolism) in Pararobbsia silviterrae.
